Organism: Secale cereale
Source: MapMan bin assignment (PLAZA 5.0)

Genes assigned to this bin (2):
- GWHGASIY019877
- GWHGASIY019911

MapMan bin: Protein biosynthesis > organelle machinery > plastidial ribosome > small ribosomal subunit proteome > component psRPS15
Identifier: 17.7.2.2.15
Parent bin: Protein biosynthesis > organelle machinery > plastidial ribosome > small ribosomal subunit proteome
